MapMan bin: Protein homeostasis > protein quality control > cytosolic  Hsp70 chaperone system > chaperone (Hsp70)
Species: Zoysia japonica ssp. nagirizaki
Database: MapMan bin assignment (PLAZA 5.0)
Identifier: 19.1.5.1
Parent bin: Protein homeostasis > protein quality control > cytosolic  Hsp70 chaperone system

Genes assigned to this bin (4):
- Zjn_sc00009.1.g07120.1.cf.mkhc
- Zjn_sc00038.1.g02610.1.cf.mkhc
- Zjn_sc00040.1.g04780.1.cf.mkhc
- Zjn_sc00128.1.g00850.1.cf.mkhc
